Pathway: SNARE interactions in vesicular transport - Dalotia coriaria (greenhouse rove beetle)
KEGG pathway dcor04130
Organism: Dalotia coriaria (greenhouse rove beetle) (Eukaryotes > Animals > Insects > Coleoptera)
The steps and any description are KEGG's general ones. This genome's genes are matched to them by orthology.
Only part of this genome's gene assignments is listed here.
Class: Genetic Information Processing > Folding, sorting and degradation

Interactions and regulation (reference wiring, genes placed by orthology)
  Bet1 activates the complex of Sec22 + Syx5.

Genes
  Syx1A (135804010): syntaxin 1A [K04560]
  Syx5 (135792346): syntaxin 5 [K08490]
  Syx6 (135795048): syntaxin 6 [K08498]
  Bet1 (135804272): blocked early in transport 1 [K08504]
  Vamp7 (135792208): (RefSeq) vesicle-associated membrane protein 7 [K08515]
  Ykt6 (135795245): synaptobrevin homolog YKT6 [K08516]
  Sec22 (135801132): vesicle transport protein SEC22 [K08517]
